Organism: Ancylomarina longa. Proteins placed by automatic annotation (unreviewed entries).

Sub-pathway: sirohydrochlorin from precorrin-2
Step 1 of 1: precorrin-2 dehydrogenase (EC 1.3.1.76). Genes: DLK05_13330 (A0A434AGF1)
  precorrin-2 + NAD(+) = sirohydrochlorin + NADH + 2 H(+) [RHEA:15613]

Pathway: siroheme biosynthesis (porphyrin-containing compound metabolism) in Ancylomarina longa.
